N-acetylneuraminate degradation in Phytoactinopolyspora alkaliphila

Class: Amino-sugar metabolism. Proteins placed by automatic annotation (unreviewed entries).

Sub-pathway: D-fructose 6-phosphate from N-acetylneuraminate
Step 3 of 5: N-acylglucosamine-6-phosphate 2-epimerase (EC 5.1.3.9). Genes: nanE (G1H11_06205, A0A6N9YIW8)
  an N-acyl-D-glucosamine 6-phosphate = an N-acyl-D-mannosamine 6-phosphate [RHEA:23932]
